MapMan bin: Cell cycle organisation > DNA replication > preinitiation > MCM replicative DNA helicase complex > component MCM2
Species: Brassica oleracea
Database: MapMan bin assignment (PLAZA 5.0)
Identifier: 13.2.1.2.1
Parent bin: Cell cycle organisation > DNA replication > preinitiation > MCM replicative DNA helicase complex

Genes assigned to this bin (2):
- BolC6t35239H
- BolC8t47556H
